Organism: Anopheles christyi. Proteins placed by automatic annotation (unreviewed entries).

Member: aldose 1-epimerase (EC 5.1.3.3). Genes: ACHR002759 (A0A182JW77)
  alpha-D-glucose = beta-D-glucose [RHEA:10264]
  alpha-D-galactose = beta-D-galactose [RHEA:28675]
Member: UDP-glucose--hexose-1-phosphate uridylyltransferase (EC 2.7.7.12). Genes: ACHR001780 (A0A182JTE8)
  alpha-D-galactose 1-phosphate + UDP-alpha-D-glucose = alpha-D-glucose 1-phosphate + UDP-alpha-D-galactose [RHEA:13989]
Member: UDP-glucose 4-epimerase (EC 5.1.3.2); UDP-N-acetylglucosamine 4-epimerase (EC 5.1.3.7). Genes: ACHR001582 (A0A182JSV0)
  UDP-alpha-D-glucose = UDP-alpha-D-galactose [RHEA:22168]
  UDP-N-acetyl-alpha-D-glucosamine = UDP-N-acetyl-alpha-D-galactosamine [RHEA:20517]

Pathway: galactose metabolism (carbohydrate metabolism) in Anopheles christyi.
